Ribosome - Plasmodium chabaudi
KEGG pathway pcb03010
Organism: Plasmodium chabaudi (Eukaryotes > Protists > Alveolates > Apicomplexans)
Projected from a reference pathway through KEGG orthologs, so not all of it need apply to this organism.
Only part of this genome's gene assignments is listed here.
Class: Genetic Information Processing > Translation

[Genes]
- PCHAS_1232400: 60S ribosomal protein L12, putative [K02870]
- PC000452.02.0 (PCHAS_031320): large subunit ribosomal protein L13 [K02871]
- PCHAS_1425300: 60S ribosomal protein L13-2, putative [K02873]
- rpl14 (BN827_A200): large subunit ribosomal protein L14 [K02874]
- PCHAS_1359100: 60S ribosomal protein L18-2, putative [K02883]
- PCHAS_0418400: 60S ribosomal protein L32, putative [K02912]
- PCHAS_0707600: 60S ribosomal protein L35ae, putative [K02917]
- rpl36 (BN827_A250): large subunit ribosomal protein L36 [K02919]
- PCHAS_0804300: 60S ribosomal protein L37, putative [K02922]
- rpl4 (BN827_A130): large subunit ribosomal protein L4 [K02926]
- PCHAS_1106400: 60S ribosomal protein L4, putative [K02930]
- PCHAS_1020200: 60S ribosomal protein L7-3, putative [K02936]
- PCHAS_0807900: 40S ribosomal protein S11, putative [K02949]
- PCHAS_0615100: 30S ribosomal protein S12, mitochondrial, putative [K02950]
- PCHAS_1140400: ribosomal protein S17, putative [K02961]
- PCHAS_1458400: 40S ribosomal protein S17, putative [K02962]
- rps19 (BN827_A160): small subunit ribosomal protein S19 [K02965]
- PCHAS_0523000: 40S ribosomal protein S19, putative [K02966]
- PCHAS_0406200: 40S ribosomal protein S23, putative [K02973]
- PCHAS_1040200: ribosomal protein S27a, putative [K02977]
- PCHAS_1328300: 40S ribosomal protein S28e, putative [K02979]
- PCHAS_1314100: 40S ribosomal protein S5, putative [K02981]
- PCHAS_1216300: 40S ribosomal protein S3A, putative [K02984]
- PCHAS_1333900: 40S ribosomal protein S3, putative [K02985]
- PCHAS_0902800: 40S ribosomal protein S4, putative [K02987]
- PCHAS_1034700: 40S ribosomal protein S8e, putative [K02995]
- PCHAS_0934100: receptor for activated c kinase, putative [K14753]
- PCHAS_0919800: mitochondrial ribosomal protein L37, putative [K17435]
- rrs (BN827_A580): mitochondrial 18S/15S ribosomal RNA [K26193]
- rrl (BN827_A500): mitochondrial 26S/21S ribosomal RNA [K26194]
